Glycine biosynthesis in Aneurinibacillus danicus

Class: Amino-acid biosynthesis. Proteins placed by automatic annotation (unreviewed entries).

Sub-pathway: glycine from L-serine
Step 1 of 1: glycine hydroxymethyltransferase (EC 2.1.2.1). Genes: glyA (ADA01nite_19120, A0A511VB36)
  (6R)-5,10-methylene-5,6,7,8-tetrahydrofolate + glycine + H2O = (6S)-5,6,7,8-tetrahydrofolate + L-serine [RHEA:15481]
